Organism: Erigeron canadensis
Source: MapMan bin assignment (PLAZA 5.0)

Genes assigned to this bin (3):
- ECA248G2701
- ECA248G2282
- ECA234G0489

MapMan bin: Amino acid metabolism > degradation > gamma-aminobutyrate (GABA) > gamma-hydroxybutyrate formation > bifunctional gamma-hydroxybutyrate dehydrogenase and glyoxylate reductase
Identifier: 4.2.2.3.1
Parent bin: Amino acid metabolism > degradation > gamma-aminobutyrate (GABA) > gamma-hydroxybutyrate formation
